A KEGG organism pathway
Organism: Paenibacillus tianjinensis (Prokaryotes > Bacteria > Bacilli > Paenibacillus)
The steps and any description are KEGG's general ones. This genome's genes are matched to them by orthology.

Reaction sequence 1 (genes listed for only part of it):
(1) Acetyl-CoA + Oxaloacetate <=> Citrate. Citrate + CoA <=> Acetyl-CoA + H2O + Oxaloacetate (R00351, EC 2.3.3.1, 2.3.3.5). Catalysed by citrate synthase: JRJ22_11605; 2-methylcitrate synthase: citZ (JRJ22_08885).
(2) Citrate <=> cis-Aconitate. Citrate <=> cis-Aconitate + H2O (R01325, EC 4.2.1.3). Catalysed by aconitate hydratase A / 2-methylisocitrate dehydratase: acnA (JRJ22_02380).
(3) cis-Aconitate <=> Isocitrate. Isocitrate <=> cis-Aconitate + H2O (R01900, EC 4.2.1.3). Catalysed by aconitate hydratase A / 2-methylisocitrate dehydratase: acnA.
(4) Isocitrate => Glyoxylate. Reaction R00479. No gene is listed for this step.
(5) Acetyl-CoA + Glyoxylate => (S)-Malate. Reaction R00472 or R00473 then R10612. No gene is listed for this step.
(6) (S)-Malate <=> Oxaloacetate. (S)-Malate + NAD+ <=> Oxaloacetate + NADH + H+ (R00342, EC 1.1.1.37). Catalysed by malate dehydrogenase: mdh (JRJ22_08895).

Further reactions:
* 2-Phosphoglycolate => Glycolate. 2-Phosphoglycolate + H2O <=> Glycolate + Orthophosphate (R01334, EC 3.1.3.18). Catalysed by phosphoglycolate phosphatase: JRJ22_07550, JRJ22_08605, JRJ22_12510, JRJ22_17160, JRJ22_24930.
* Hydrogen peroxide => Oxygen. 2 Hydrogen peroxide <=> Oxygen + 2 H2O (R00009, EC 1.11.1.6). Catalysed by catalase: JRJ22_03325, JRJ22_28235.
* Glyoxylate + L-Glutamate => 2-Oxoglutarate + Glycine. Glycine + 2-Oxoglutarate <=> Glyoxylate + L-Glutamate (R00372, EC 2.6.1.-). Catalysed by 2-aminoadipate transaminase: JRJ22_08040, JRJ22_22015.
* Glyoxylate => Glycine. L-Alanine + Glyoxylate <=> Pyruvate + Glycine (R00369, EC 2.6.1.-). Catalysed by 2-aminoadipate transaminase: JRJ22_08040, JRJ22_22015.
* Glycine => L-Serine. 5,10-Methylenetetrahydrofolate + Glycine + H2O <=> Tetrahydrofolate + L-Serine (R00945, EC 2.1.2.1). Catalysed by glycine hydroxymethyltransferase: JRJ22_27145.
* Glycine => Ammonia. Glycine + Tetrahydrofolate + NAD+ <=> 5,10-Methylenetetrahydrofolate + Ammonia + CO2 + NADH + H+ (R01221, EC 1.4.1.27). Catalysed by glycine cleavage system P protein (glycine dehydrogenase) subunit 1: gcvPA (JRJ22_26650); glycine cleavage system P protein (glycine dehydrogenase) subunit 2: gcvPB (JRJ22_26655); dihydrolipoyl dehydrogenase: lpdA (JRJ22_14930), lpdA (JRJ22_20240); glycine cleavage system T protein (aminomethyltransferase): gcvT (JRJ22_26645); glycine cleavage system H protein: gcvH (JRJ22_26635).
* Formate <=> CO2. Formate + NAD+ <=> H+ + CO2 + NADH (R00519, EC 1.17.1.9). Catalysed by formate dehydrogenase subunit gamma: JRJ22_13805.
* Glycolaldehyde <=> Glycolate. Glycolaldehyde + NAD+ + H2O <=> Glycolate + NADH + H+ (R01333, EC 1.2.1.21). Catalysed by lactaldehyde dehydrogenase / glycolaldehyde dehydrogenase: aldA (JRJ22_13125).
* L-Glutamate => L-Glutamine. ATP + L-Glutamate + Ammonia <=> ADP + Orthophosphate + L-Glutamine (R00253, EC 6.3.1.2). Catalysed by glutamine synthetase: glnA (JRJ22_07990), glnA (JRJ22_15520).
* D-Glycerate => 2-Phospho-D-glycerate. D-Glycerate + ATP <=> 2-Phospho-D-glycerate + ADP (R08572, EC 2.7.1.165). Catalysed by glycerate 2-kinase: JRJ22_04845.
* Acetate => Acetyl-CoA. ATP + Acetate + CoA <=> AMP + Diphosphate + Acetyl-CoA (R00235, EC 6.2.1.1). Catalysed by acetyl-CoA synthetase: JRJ22_03205, acsA (JRJ22_10830).
* 4-Hydroxy-2-oxoglutarate <=> Pyruvate + Glyoxylate (R00470, EC 4.1.3.42). Catalysed by 2-dehydro-3-deoxyphosphogluconate aldolase / (4S)-4-hydroxy-2-oxoglutarate aldolase: JRJ22_22380.
* N-Formylderivatives => Formate. 10-Formyltetrahydrofolate + H2O <=> Formate + Tetrahydrofolate (R00944, EC 3.5.1.10). Catalysed by formyltetrahydrofolate deformylase: purU (JRJ22_05085).

This pathway is Glyoxylate and dicarboxylate metabolism - Paenibacillus tianjinensis.
KEGG pathway ptj00630
Class: Metabolism > Carbohydrate metabolism

Modules complete in this genome:
* Glycine cleavage system (M00621)
